Solute transport > carrier-mediated transport > DMT superfamily > NST-TPT group > phosphometabolite transporter (TPT/PPT/GPT/XPT)
Durio zibethinus, MapMan bin assignment (PLAZA 5.0)

Identifier: 24.2.1.1.1
Parent bin: Solute transport > carrier-mediated transport > DMT superfamily > NST-TPT group

Genes assigned to this bin (12):
- Duzib268G0675
- Duzib268G0661
- Duzib205G0222
- Duzib264G0673
- Duzib170G0660
- Duzib213G0868
- Duzib235G0437
- Duzib128G0793
- Duzib147G1066
- Duzib106G1150
- Duzib235G1455
- Duzib068G1149
